Organism: Mus musculus (translated from human by orthology)

Regulation collected from pathway and interaction resources:
Aurkb (Aurora kinase B) acts on [this gene product] [HPRD, PhosphoPoint, SPIKE; PMID 16169070, 17145710]
Binding partners, no direction known: App [HINT, InnateDB; PMID 21244100, 21832049]; Ca2 [HPRD, SPIKE; PMID 16169070, 17145710]; Cttn [HPRD, SPIKE; PMID 16169070, 17145710]; Nrsn2 [HPRD, SPIKE; PMID 16169070, 17145710]; Vcp [ELM, Lit-BM-17; PMID 21896481, 21914798]

Target: Ankzf1
Identifier: J3QM81